Fluorobenzoate degradation - Roseivivax sp. THAF197b
KEGG pathway rot00364
Organism: Roseivivax sp. THAF197b (Prokaryotes > Bacteria > Alphaproteobacteria > Roseivivax)
Derived from the reference map by orthology, which does not show that the pathway is active here.
Class: Metabolism > Xenobiotics biodegradation and metabolism

## Reactions
2-Fluorobenzoate => 2-Fluorocyclohexadiene-cis,cis-1,2-diol-1-carboxylate. 2-Fluorobenzoate + NADH + H+ + Oxygen <=> 2-Fluorocyclohexadiene-cis,cis-1,2-diol-1-carboxylate + NAD+ (R08100, EC 1.14.12.10). Catalysed by benzoate/toluate 1,2-dioxygenase subunit alpha: cbdA (FIV09_19515); benzoate/toluate 1,2-dioxygenase subunit beta: cbdB (FIV09_19520); benzoate/toluate 1,2-dioxygenase reductase component: benC (FIV09_19525).
2-Fluorobenzoate => 6-Fluorocyclohexadiene-cis,cis-1,2-diol-1-carboxylate. 2-Fluorobenzoate + NADH + H+ + Oxygen <=> 6-Fluorocyclohexadiene-cis,cis-1,2-diol-1-carboxylate + NAD+ (R08101, EC 1.14.12.10). Catalysed by benzoate/toluate 1,2-dioxygenase subunit alpha: cbdA; benzoate/toluate 1,2-dioxygenase subunit beta: cbdB; benzoate/toluate 1,2-dioxygenase reductase component: benC.
3-Fluorocatechol => 2-Fluoro-cis,cis-muconate. 3-Fluorocatechol + Oxygen <=> 2-Fluoro-cis,cis-muconate (R08114, EC 1.13.11.1). Catalysed by catechol 1,2-dioxygenase: npcC (FIV09_19565).
5-Fluoromuconolactone => 2-Maleylacetate. 5-Fluoromuconolactone + H2O <=> 2-Maleylacetate + Hydrofluoric acid (R08120, EC 3.1.1.45). Catalysed by carboxymethylenebutenolidase: clcD (FIV09_00820).
4-Fluorocatechol => 3-Fluoro-cis,cis-muconate. 4-Fluorocatechol + Oxygen <=> 3-Fluoro-cis,cis-muconate (R08115, EC 1.13.11.1). Catalysed by catechol 1,2-dioxygenase: npcC.
3-Fluoro-cis,cis-muconate <=> 4-Fluoromuconolactone (R08116, EC 5.5.1.1). Catalysed by muconate cycloisomerase: catB (FIV09_19510).
4-Fluoromuconolactone => 2-Maleylacetate. 4-Fluoromuconolactone + H2O <=> 2-Maleylacetate + Hydrofluoric acid (R08121, EC 3.1.1.45). Catalysed by carboxymethylenebutenolidase: clcD.
3-Fluorobenzoate => 3-Fluorocyclohexadiene-cis,cis-1,2-diol-1-carboxylate. 3-Fluorobenzoate + NADH + Oxygen + H+ <=> 3-Fluorocyclohexadiene-cis,cis-1,2-diol-1-carboxylate + NAD+ (R08108, EC 1.14.12.10). Catalysed by benzoate/toluate 1,2-dioxygenase subunit alpha: cbdA; benzoate/toluate 1,2-dioxygenase subunit beta: cbdB; benzoate/toluate 1,2-dioxygenase reductase component: benC.
3-Fluorocyclohexadiene-cis,cis-1,2-diol-1-carboxylate => 3-Fluorocatechol. 3-Fluorocyclohexadiene-cis,cis-1,2-diol-1-carboxylate + NAD+ <=> 3-Fluorocatechol + NADH + CO2 + H+ (R08111, EC 1.3.1.25). Catalysed by dihydroxycyclohexadiene carboxylate dehydrogenase: ycdF3 (FIV09_19530).
3-Fluorobenzoate => 5-Fluorocyclohexadiene-cis,cis-1,2-diol-1-carboxylate. 3-Fluorobenzoate + NADH + H+ + Oxygen <=> 5-Fluorocyclohexadiene-cis,cis-1,2-diol-1-carboxylate + NAD+ (R08109, EC 1.14.12.10). Catalysed by benzoate/toluate 1,2-dioxygenase subunit alpha: cbdA; benzoate/toluate 1,2-dioxygenase subunit beta: cbdB; benzoate/toluate 1,2-dioxygenase reductase component: benC.
5-Fluorocyclohexadiene-cis,cis-1,2-diol-1-carboxylate => 4-Fluorocatechol. 5-Fluorocyclohexadiene-cis,cis-1,2-diol-1-carboxylate + NAD+ <=> 4-Fluorocatechol + NADH + CO2 + H+ (R08112, EC 1.3.1.25). Catalysed by dihydroxycyclohexadiene carboxylate dehydrogenase: ycdF3.
4-Fluorobenzoate => 4-Fluorocyclohexadiene-cis,cis-1,2-diol-1-carboxylate. 4-Fluorobenzoate + NADH + H+ + Oxygen <=> 4-Fluorocyclohexadiene-cis,cis-1,2-diol-1-carboxylate + NAD+ (R08110, EC 1.14.12.10). Catalysed by benzoate/toluate 1,2-dioxygenase subunit alpha: cbdA; benzoate/toluate 1,2-dioxygenase subunit beta: cbdB; benzoate/toluate 1,2-dioxygenase reductase component: benC.
4-Fluorocyclohexadiene-cis,cis-1,2-diol-1-carboxylate => 4-Fluorocatechol. 4-Fluorocyclohexadiene-cis,cis-1,2-diol-1-carboxylate + NAD+ <=> 4-Fluorocatechol + NADH + CO2 + H+ (R08113, EC 1.3.1.25). Catalysed by dihydroxycyclohexadiene carboxylate dehydrogenase: ycdF3.

## Compounds on the reference map, across all species
Catechol; 2-Maleylacetate; 2-Chlorobenzoate; 2-Fluorobenzoate; 3-Fluorobenzoate; 4-Chlorobenzoate; 4-Fluorobenzoate; 4-Fluorobenzoyl-CoA; 4-Hydroxybenzoyl-CoA; 3,5-Dibromo-4-hydroxybenzoate; Bromoxynil; 4-Chlorobenzoyl-CoA; 2,4-Dichlorobenzoate; 2,4-Dichlorobenzoyl-CoA; Fluorobenzene; 3,5-Dibromo-4-hydroxybenzamide; 2,6-Dibromophenol; 2,6-Dibromohydroquinone; 2-Bromomaleylacetate; 3-Fluorocatechol; 4-Fluorocatechol; 3-Fluoro-cis,cis-muconate; 2-Fluoro-cis,cis-muconate; 4-Fluoromuconolactone; 5-Fluoromuconolactone; 3-Fluorocyclohexadiene-cis,cis-1,2-diol-1-carboxylate; 5-Fluorocyclohexadiene-cis,cis-1,2-diol-1-carboxylate; 4-Fluorocyclohexadiene-cis,cis-1,2-diol-1-carboxylate; 6-Fluorocyclohexadiene-cis,cis-1,2-diol-1-carboxylate; 2-Fluorocyclohexadiene-cis,cis-1,2-diol-1-carboxylate; 4-Fluorocyclohexadiene-cis,cis-1,2-diol; 1-Fluorocyclohexadiene-cis,cis-1,2-diol

## Related pathways
Benzoate degradation
